Base excision repair - Lacticaseibacillus pabuli
KEGG pathway lpab03410
Organism: Lacticaseibacillus pabuli (Prokaryotes > Bacteria > Bacilli > Lacticaseibacillus)
Genes are placed on KEGG's reference pathway by orthology. The organism may not use every step.
Only part of this genome's gene assignments is listed here.
Class: Genetic Information Processing > Replication and repair

Genes
  PQ472_00750: deoxyribonuclease IV [K01151; EC 3.1.21.2]
  PQ472_02485: DNA-3-methyladenine glycosylase I [K01246; EC 3.2.2.20]
  ligA (PQ472_04255): DNA ligase (NAD+) [K01972; EC 6.5.1.2]
  polA (PQ472_04680): DNA polymerase I [K02335; EC 2.7.7.7]
  mutY (PQ472_07210): A/G-specific adenine glycosylase [K03575; EC 3.2.2.31]
  recJ (PQ472_05855): single-stranded-DNA-specific exonuclease [K07462; EC 3.1.-.-]
  mutM (PQ472_04685): formamidopyrimidine-DNA glycosylase [K10563; EC 3.2.2.23, 4.2.99.18]
